One subsystem of EMBL GEMs Microbacterium aurum KACC 15219, a genome-scale metabolic model of Microbacterium aurum KACC 15219: 82 reactions and 46 genes.
The model file names no subsystems; reactions are grouped by the subsystem or pathway that their identifiers have in BiGG, VMH, KEGG or MetaCyc, so a group may be only a fragment of its pathway.

1. Adenosine deaminase, EC 3.5.4.4
   Adenosine + H+ + H2O -> Inosine + Ammonium  (cytosol)
   Genes: BOH66_RS13110 [WP_076691457_1]

2. Purine-nucleoside phosphorylase (Inosine), EC 2.4.2.15
   Inosine + Phosphate <-> Hypoxanthine + Alpha-D-Ribose 1-phosphate  (cytosol)
   Genes: BOH66_RS13035 [WP_076691443_1]

3. Hypoxanthine dehydrogenase, EC 1.17.1.4
   H2O + Hypoxanthine + Nicotinamide adenine dinucleotide -> H+ + Nicotinamide adenine dinucleotide - reduced + Xanthine  (cytosol)
   Genes: BOH66_RS00700 [WP_076688375_1] or BOH66_RS00710 [WP_076688379_1]

4. Purine-nucleoside phosphorylase (Xanthosine), EC 2.4.2.1
   Phosphate + Xanthosine <-> Alpha-D-Ribose 1-phosphate + Xanthine  (cytosol)
   Genes: BOH66_RS13035 [WP_076691443_1]

5. Purine-nucleoside phosphorylase (Adenosine), EC 2.4.2.1
   Adenosine + Phosphate <-> Adenine + Alpha-D-Ribose 1-phosphate  (cytosol)
   Genes: BOH66_RS13035 [WP_076691443_1]

6. Adenine phosphoribosyltransferase, EC 2.4.2.8
   Adenine + 5-Phospho-alpha-D-ribose 1-diphosphate -> AMP + Diphosphate  (cytosol)
   Genes: BOH66_RS00565 [WP_076688345_1]

7. Purine-nucleoside phosphorylase (Deoxyadenosine), EC 2.4.2.1
   Deoxyadenosine + Phosphate <-> 2-Deoxy-D-ribose 1-phosphate + Adenine  (cytosol)
   Genes: BOH66_RS13035 [WP_076691443_1]

8. Purine-nucleoside phosphorylase (Deoxyguanosine), EC 2.4.2.4
   Deoxyguanosine + Phosphate <-> 2-Deoxy-D-ribose 1-phosphate + Guanine  (cytosol)
   Genes: BOH66_RS13035 [WP_076691443_1]

9. Purine-nucleoside phosphorylase (Deoxyinosine), EC 2.4.2.4
   Deoxyinosine + Phosphate <-> 2-Deoxy-D-ribose 1-phosphate + Hypoxanthine  (cytosol)
   Genes: BOH66_RS13035 [WP_076691443_1]

10. Thymidine phosphorylase, EC 2.4.2.4
   Phosphate + Thymidine <-> 2-Deoxy-D-ribose 1-phosphate + Thymine  (cytosol)
   Genes: BOH66_RS13115 [WP_076691458_1]

11. Hypoxanthine phosphoribosyltransferase (Hypoxanthine), EC 2.4.2.8
   Hypoxanthine + 5-Phospho-alpha-D-ribose 1-diphosphate -> IMP + Diphosphate  (cytosol)
   Genes: BOH66_RS12540 [WP_076691364_1] or hpt [WP_076691809_1]

12. Guanine phosphoribosyltransferase, EC 2.4.2.8
   Guanine + 5-Phospho-alpha-D-ribose 1-diphosphate -> GMP + Diphosphate  (cytosol)
   Genes: BOH66_RS00565 [WP_076688345_1] or BOH66_RS12540 [WP_076691364_1] or hpt [WP_076691809_1]

13. Guanylate kinase (GMP:ATP), EC 2.7.4.8
   ATP + GMP <-> ADP + GDP  (cytosol)
   Genes: gmk [WP_076690872_1]

14. Purine-nucleoside phosphorylase (Guanosine), EC 2.4.2.15
   Guanosine + Phosphate <-> Guanine + Alpha-D-Ribose 1-phosphate  (cytosol)
   Genes: BOH66_RS13035 [WP_076691443_1]

15. Xanthine dehydrogenase, EC 1.17.1.4
   H2O + Nicotinamide adenine dinucleotide + Xanthine -> H+ + Nicotinamide adenine dinucleotide - reduced + Urate  (cytosol)
   Genes: BOH66_RS00700 [WP_076688375_1] or BOH66_RS00710 [WP_076688379_1] or BOH66_RS09615 [WP_076690780_1]

16. Xanthine phosphoribosyltransferase, EC 2.4.2.8
   5-Phospho-alpha-D-ribose 1-diphosphate + Xanthine -> Diphosphate + Xanthosine 5'-phosphate  (cytosol)
   Genes: BOH66_RS12540 [WP_076691364_1]

17. Adenylate kinase, EC 2.7.4.3
   AMP + ATP <-> 2 ADP  (cytosol)
   Genes: BOH66_RS14130 [WP_076691634_1]

18. Adentylate kinase (GTP), EC 2.7.4.4
   AMP + GTP <-> ADP + GDP  (cytosol)
   Genes: BOH66_RS14130 [WP_076691634_1]

19. Adenylate cyclase, EC 4.6.1.1
   ATP -> CAMP + Diphosphate  (cytosol)
   Genes: BOH66_RS16400 [WP_076691990_1]

20. 3',5'-cyclic-nucleotide phosphodiesterase, EC 3.1.4.53
   CAMP + H2O -> AMP + H+  (cytosol)
   Genes: BOH66_RS06770 [WP_076690311_1]

21. Adenosine kinase, EC 2.7.1.74
   Adenosine + ATP -> ADP + AMP + H+  (cytosol)
   Genes: BOH66_RS14130 [WP_076691634_1]

22. Ap4A synthetase, EC 2.7.7
   2 ATP + H+ -> P1,P4-Bis(5'-adenosyl) tetraphosphate + Diphosphate  (cytosol)
   Genes: lysS [WP_076691800_1]

23. Ap4A hydrolase, EC 3.6.1.41
   P1,P4-Bis(5'-adenosyl) tetraphosphate + H2O -> 2 ADP + 2 H+  (cytosol)

24. ATP amine hydrolysis (spontaneous), EC 3.5.4.18
   ATP + H+ + H2O -> ITP + Ammonium  (cytosol)
   Genes: none (spontaneous)

25. Adentylate kinase (ITP)
   AMP + ITP <-> ADP + IDP  (cytosol)
   Genes: BOH66_RS14130 [WP_076691634_1]

26. Nucleoside-triphosphatase (ITP), EC 3.6.1.5
   H2O + ITP -> H+ + IDP + Phosphate  (cytosol)
   Genes: rsgA [WP_076691381_1]

27. Nucleoside triphosphate pyrophosphorylase (itp), EC 3.6.1.8
   H2O + ITP -> H+ + IMP + Diphosphate  (cytosol)
   Genes: rdgB [WP_076692161_1]

28. Cytosine deaminase, EC 3.5.4.1
   Cytosine + H+ + H2O -> Ammonium + Uracil  (cytosol)
   Genes: BOH66_RS03965 [WP_076689497_1] or BOH66_RS09605 [WP_076690778_1]

29. Uracil phosphoribosyltransferase, EC 2.4.2.9
   5-Phospho-alpha-D-ribose 1-diphosphate + Uracil -> Diphosphate + UMP  (cytosol)
   Genes: upp [WP_076689495_1] or pyrR [WP_076690865_1]

30. UMP kinase, EC 2.7.4.4
   ATP + UMP <-> ADP + UDP  (cytosol)
   Genes: pyrH [WP_076690661_1] or cmk [WP_076691157_1]

31. Cytidylate kinase (CMP), EC 2.7.4.25
   ATP + CMP <-> ADP + CDP  (cytosol)
   Genes: cmk [WP_076691157_1]

32. Nucleoside-diphosphate kinase (ATP:CDP), EC 2.7.4.6
   ATP + CDP <-> ADP + CTP  (cytosol)
   Genes: ndk [WP_076690721_1]

33. Nucleoside-triphosphatase (CTP), EC 3.6.1.5
   CTP + H2O -> CDP + H+ + Phosphate  (cytosol)
   Genes: rsgA [WP_076691381_1]

34. Pyruvate kinase(4), EC 2.7.1.40
   CDP + H+ + Phosphoenolpyruvate -> CTP + Pyruvate  (cytosol)

35. Nucleoside triphosphate pyrophosphorylase (ctp), EC 3.6.1.8
   CTP + H2O -> CMP + H+ + Diphosphate  (cytosol)
   Genes: BOH66_RS05525 [WP_076690075_1] or WP_076690335.1 or WP_084202190.1

36. Ribonucleoside triphosphate reductase  CTP, EC 1.17.4.2
   CTP + Reduced thioredoxin -> DCTP + H2O + Oxidized thioredoxin  (cytosol)
   Genes: trxA [WP_076691856_1]

37. DCTP deaminase, EC 3.5.4.13
   DCTP + H+ + H2O -> DUTP + Ammonium  (cytosol)
   Genes: dcd [WP_076688572_1]

38. DUTP diphosphatase, EC 3.6.1.23
   DUTP + H2O -> DUMP + H+ + Diphosphate  (cytosol)
   Genes: WP_084202168.1

39. Thymidylate synthase, EC 2.1.1.45
   DUMP + 5,10-Methylenetetrahydrofolate -> 7,8-Dihydrofolate + DTMP  (cytosol)
   Genes: BOH66_RS12590 [WP_076691374_1] or BOH66_RS11825 [WP_076692227_1]

40. DTMP kinase, EC 2.7.4.9
   ATP + DTMP <-> ADP + DTDP  (cytosol)
   Genes: tmk [WP_076689982_1]

41. Nucleoside-diphosphate kinase (ATP:dTDP), EC 2.7.4.6
   ATP + DTDP <-> ADP + DTTP  (cytosol)
   Genes: ndk [WP_076690721_1]

42. Nucleoside triphosphate pyrophosphorylase (dttp), EC 3.6.1.19
   DTTP + H2O -> DTMP + H+ + Diphosphate  (cytosol)
   Genes: WP_076690335.1

43. Uridylate kinase (dUMP), EC 2.7.4.9
   ATP + DUMP <-> ADP + DUDP  (cytosol)
   Genes: tmk [WP_076689982_1]

44. Nucleoside-diphosphate kinase (ATP:dUDP), EC 2.7.4.6
   ATP + DUDP <-> ADP + DUTP  (cytosol)
   Genes: ndk [WP_076690721_1]

45. Nucleoside-diphosphate kinase (ATP:dCDP), EC 2.7.4.6
   ATP + DCDP <-> ADP + DCTP  (cytosol)
   Genes: ndk [WP_076690721_1]

46. Nucleoside triphosphate pyrophosphorylase (dctp), EC 3.6.1.65
   DCTP + H2O -> DCMP + H+ + Diphosphate  (cytosol)
   Genes: BOH66_RS05525 [WP_076690075_1] or WP_076690335.1 or WP_084202190.1

47. Cytidylate kinase (dCMP), EC 2.7.4.25
   ATP + DCMP <-> ADP + DCDP  (cytosol)
   Genes: cmk [WP_076691157_1]

48. Ribonucleoside-diphosphate reductase (CDP), EC 1.17.4.1
   CDP + Reduced thioredoxin -> DCDP + H2O + Oxidized thioredoxin  (cytosol)
   Genes: trxA [WP_076691856_1] or WP_084202093.1 or (nrdE [WP_076690205_1] and nrdF [WP_076690206_1])

49. Diguanylate cyclase
   2 GTP -> 2 Diphosphate + Cyclic diguanosine monophosphate  (cytosol)
   Genes: BOH66_RS02245 [WP_076688901_1] or BOH66_RS02250 [WP_076688903_1] or BOH66_RS04485 [WP_076689675_1] or BOH66_RS07130 [WP_076690367_1] or mtrA [WP_076691396_1]

50. Deoxyuridine kinase (ATP:Deoxyuridine), EC 2.7.1.21
   ATP + Deoxyuridine -> ADP + DUMP + H+  (cytosol)
   Genes: BOH66_RS05060 [WP_076689904_1]

51. GTP diphosphohydrolase, EC 3.6.1.5
   GTP + 2 H2O -> GMP + 2 H+ + 2 Phosphate  (cytosol)
   Genes: BOH66_RS10000 [WP_076690843_1]

52. GTP amine hydrolysis (spontaneous)
   GTP + H+ + H2O -> Ammonium + XTP  (cytosol)
   Genes: none (spontaneous)

53. Nucleoside triphosphate pyrophosphorylase (xtp), EC 3.6.1.66
   H2O + XTP -> H+ + Diphosphate + Xanthosine 5'-phosphate  (cytosol)
   Genes: rdgB [WP_076692161_1]

54. Guanylate cyclase, EC 4.6.1.2
   GTP -> 3',5'-Cyclic GMP + Diphosphate  (cytosol)
   Genes: BOH66_RS16400 [WP_076691990_1]

55. 3',5'-cyclic-nucleotide phosphodiesterase, EC 3.1.4.35
   3',5'-Cyclic GMP + H2O -> GMP + H+  (cytosol)
   Genes: BOH66_RS06770 [WP_076690311_1]

56. Linear diguanylate phosphodiesterase
   H2O + 5-Phosphoguanylyl(3->5)guanosine -> 2 GMP + H+  (cytosol)

57. Nucleoside-diphosphate kinase (ATP:GDP), EC 2.7.4.6
   ATP + GDP <-> ADP + GTP  (cytosol)
   Genes: ndk [WP_076690721_1]

58. Nucleoside-diphosphate kinase (ATP:UDP), EC 2.7.4.6
   ATP + UDP <-> ADP + UTP  (cytosol)
   Genes: ndk [WP_076690721_1]

59. Nucleoside triphosphate pyrophosphorylase (utp), EC 3.6.1.8
   H2O + UTP -> H+ + Diphosphate + UMP  (cytosol)
   Genes: WP_076690335.1

60. Ribonucleoside triphosphate reductase  UTP, EC 1.17.4.2
   Reduced thioredoxin + UTP -> DUTP + H2O + Oxidized thioredoxin  (cytosol)
   Genes: trxA [WP_076691856_1]

61. Nicotinate-nucleotide adenylyltransferase, EC 2.7.7.18
   ATP + H+ + Nicotinate D-ribonucleotide <-> Deamino-NAD+ + Diphosphate  (cytosol)
   Genes: nadD [WP_076690730_1]

62. 5'-nucleotidase (UMP), EC 3.1.3.5
   H2O + UMP -> Phosphate + Uridine  (periplasm)
   Genes: BOH66_RS02010 [WP_076688815_1]

63. Nucleoside-triphosphatase (GTP), EC 3.6.5.6
   GTP + H2O -> GDP + H+ + Phosphate  (cytosol)
   Genes: rsgA [WP_076691381_1]

64. Nucleoside triphosphate pyrophosphorylase (gtp), EC 3.6.1.8
   GTP + H2O -> GMP + H+ + Diphosphate  (cytosol)
   Genes: WP_076690335.1

65. Nucleoside triphosphate pyrophosphorylase (atp), EC 3.6.1.8
   ATP + H2O -> AMP + H+ + Diphosphate  (cytosol)
   Genes: WP_076690335.1

66. Nucleoside triphosphate tripolyhydrolase
   GTP + H2O -> Guanosine + Inorganic triphosphate  (cytosol)
   Genes: WP_084201995.1

67. Ribonucleoside-diphosphate reductase (ADP), EC 1.17.4.1
   ADP + Reduced thioredoxin -> DADP + H2O + Oxidized thioredoxin  (cytosol)
   Genes: trxA [WP_076691856_1] or WP_084202093.1

68. Deoxyadenylate kinase, EC 2.7.4.3
   ATP + DAMP <-> ADP + DADP  (cytosol)
   Genes: BOH66_RS00085 [WP_076688250_1] or BOH66_RS14130 [WP_076691634_1]

69. Nucleoside-diphosphate kinase (ATP:dADP), EC 2.7.4.6
   ATP + DADP <-> ADP + DATP  (cytosol)
   Genes: ndk [WP_076690721_1]

70. DATP amine hydrolysis (spontaneous)
   DATP + H+ + H2O -> DITP + Ammonium  (cytosol)
   Genes: none (spontaneous)

71. Nucleoside triphosphate pyrophosphorylase (ditp), EC 3.6.1.66
   DITP + H2O -> DIMP + H+ + Diphosphate  (cytosol)
   Genes: rdgB [WP_076692161_1]

72. 5'-nucleotidase (dIMP)
   DIMP + H2O -> Deoxyinosine + Phosphate  (cytosol)

73. Nucleoside triphosphate pyrophosphorylase (datp), EC 3.6.1.19
   DATP + H2O -> DAMP + H+ + Diphosphate  (cytosol)
   Genes: WP_076690335.1

74. Ribonucleoside-diphosphate reductase (GDP), EC 1.17.4.1
   GDP + Reduced thioredoxin -> DGDP + H2O + Oxidized thioredoxin  (cytosol)
   Genes: trxA [WP_076691856_1] or WP_084202093.1 or (nrdE [WP_076690205_1] and nrdF [WP_076690206_1])

75. Deoxyguanylate kinase (dGMP:ATP), EC 2.7.4.8
   ATP + DGMP <-> ADP + DGDP  (cytosol)
   Genes: gmk [WP_076690872_1]

76. Nucleoside-diphosphate kinase (ATP:dGDP), EC 2.7.4.6
   ATP + DGDP <-> ADP + DGTP  (cytosol)
   Genes: ndk [WP_076690721_1]

77. Nucleoside triphosphate pyrophosphorylase (dgtp), EC 3.6.1.19
   DGTP + H2O -> DGMP + H+ + Diphosphate  (cytosol)
   Genes: WP_076690335.1

78. Nucleoside triphosphate tripolyhydrolase, EC 3.1.5.1
   DGTP + H2O -> Deoxyguanosine + Inorganic triphosphate  (cytosol)
   Genes: WP_084201995.1

79. Ribonucleoside-diphosphate reductase (UDP), EC 1.17.4.1
   Reduced thioredoxin + UDP -> DUDP + H2O + Oxidized thioredoxin  (cytosol)
   Genes: trxA [WP_076691856_1] or WP_084202093.1

80. Ribonucleoside triphosphate reductase  ATP, EC 1.17.4.2
   ATP + Reduced thioredoxin -> DATP + H2O + Oxidized thioredoxin  (cytosol)
   Genes: trxA [WP_076691856_1]

81. Ribonucleoside triphosphate reductase  GTP, EC 1.17.4.2
   GTP + Reduced thioredoxin -> DGTP + H2O + Oxidized thioredoxin  (cytosol)
   Genes: trxA [WP_076691856_1]

82. Thymidine kinase (ATP:thymidine), EC 2.7.1.21
   ATP + Thymidine -> ADP + DTMP + H+  (cytosol)
   Genes: BOH66_RS05060 [WP_076689904_1]

Genes: BOH66_RS13110, BOH66_RS14130, BOH66_RS16400, BOH66_RS00565, lysS, BOH66_RS03965, BOH66_RS09605, cmk, BOH66_RS00085, dcd, gmk, BOH66_RS02245, BOH66_RS02250, BOH66_RS04485, BOH66_RS07130, mtrA, tmk, BOH66_RS05060, WP_084202168.1, BOH66_RS10000, BOH66_RS12540, hpt, BOH66_RS00700, BOH66_RS00710, ndk, nadD, BOH66_RS02010, rsgA, WP_076690335.1, rdgB, BOH66_RS05525, WP_084202190.1, WP_084201995.1, BOH66_RS06770, BOH66_RS13035, trxA, WP_084202093.1, nrdE, nrdF, BOH66_RS13115, BOH66_RS12590, BOH66_RS11825, pyrH, upp, pyrR, BOH66_RS09615

Subsystem: Nucleotide Salvage Pathway